MapMan bin: Vesicle trafficking > post-Golgi trafficking > vesicle tethering > RAB-GTPase membrane association
Species: Asparagus officinalis
Database: MapMan bin assignment (PLAZA 5.0)
Identifier: 22.3.4.4
Parent bin: Vesicle trafficking > post-Golgi trafficking > vesicle tethering
Child terms with annotated genes: Vesicle trafficking > post-Golgi trafficking > vesicle tethering > RAB-GTPase membrane association > RAB-GTPase geranylgeranyltransferase (RGT) complex (3); Vesicle trafficking > post-Golgi trafficking > vesicle tethering > RAB-GTPase membrane association > RAB-GTPase GDP-dissociation inhibitor (RAB-GDI) (4); Vesicle trafficking > post-Golgi trafficking > vesicle tethering > RAB-GTPase membrane association > RAB-GDI displacement factor (GDF) activities (4)

Vesicle trafficking > post-Golgi trafficking > vesicle tethering > RAB-GTPase membrane association > RAB-GTPase geranylgeranyltransferase (RGT) complex (3):
evm.TU.AsparagusV1_06.224.V1.1, evm.TU.AsparagusV1_03.2487.V1.1, evm.TU.AsparagusV1_05.1576.V1.1

Vesicle trafficking > post-Golgi trafficking > vesicle tethering > RAB-GTPase membrane association > RAB-GTPase GDP-dissociation inhibitor (RAB-GDI) (4):
- evm.TU.AsparagusV1_04.2613.V1.1
- evm.TU.AsparagusV1_02.549.V1.1
- evm.TU.AsparagusV1_Unassigned.244.V1.1
- evm.TU.AsparagusV1_08.3508.V1.1

Vesicle trafficking > post-Golgi trafficking > vesicle tethering > RAB-GTPase membrane association > RAB-GDI displacement factor (GDF) activities (4):
- evm.TU.AsparagusV1_08.3615.V1.1
- evm.TU.AsparagusV1_01.2370.V1.1
- evm.TU.AsparagusV1_07.127.V1.1
- evm.TU.AsparagusV1_01.170.V1.1
